EMBL GEMs Methylophilus methylotrophus DSM 46235 ATCC 53528: Cofactor and Prosthetic Group Biosynthesis
Organism: Methylophilus methylotrophus DSM 46235 ATCC 53528
134 reactions and 104 genes.
The model file names no subsystems; reactions are grouped by the subsystem or pathway that their identifiers have in BiGG, VMH, KEGG or MetaCyc, so a group may be only a fragment of its pathway.

- 4-amino-4-deoxychorismate -> 4-Aminobenzoate + H+ + Pyruvate in the cytosol. 4-aminobenzoate synthase (EC 4.1.3.38), encoded by WP_018985103.1 or WP_018985104.1.
- 4-Aminobenzoate + 6-hydroxymethyl-dihydropterin pyrophosphate -> Dihydropteroate + Diphosphate in the cytosol. Dihydropteroate synthase (EC 2.5.1.15), encoded by WP_026295430.1.
- ATP + Dihydropteroate + L-Glutamate -> ADP + 7,8-Dihydrofolate + H+ + Phosphate in the cytosol. Dihydrofolate synthase (EC 6.3.2.17), encoded by WP_018985136.1.
- 7,8-Dihydrofolate + H+ + NADPH <-> NADP+ + 5,6,7,8-Tetrahydrofolate in the cytosol. Dihydrofolate reductase (EC 1.5.1.3), encoded by WP_018985587.1 or WP_033413319.1.
- Glyceraldehyde 3-phosphate + H+ + Pyruvate -> CO2 + 1-deoxy-D-xylulose 5-phosphate in the cytosol. 1-deoxy-D-xylulose 5-phosphate synthase (EC 2.2.1.7), encoded by WP_018986175.1.
- 1-deoxy-D-xylulose 5-phosphate + H+ + NADPH -> 2-C-methyl-D-erythritol 4-phosphate + NADP+ in the cytosol. 1-deoxy-D-xylulose reductoisomerase (EC 1.1.1.267), encoded by WP_018985644.1.
- 2-C-methyl-D-erythritol 4-phosphate + CTP + H+ -> 4-(cytidine 5'-diphospho)-2-C-methyl-D-erythritol + Diphosphate in the cytosol. 2-C-methyl-D-erythritol 4-phosphate cytidylyltransferase (EC 2.7.7.60), encoded by WP_018986282.1.
- 4-(cytidine 5'-diphospho)-2-C-methyl-D-erythritol + ATP -> 2-phospho-4-(cytidine 5'-diphospho)-2-C-methyl-D-erythritol + ADP + H+ in the cytosol. 4-(cytidine 5'-diphospho)-2-C-methyl-D-erythritol kinase (EC 2.7.1.148), encoded by WP_018985956.1.
- 2-phospho-4-(cytidine 5'-diphospho)-2-C-methyl-D-erythritol -> 2-C-methyl-D-erythritol 2,4-cyclodiphosphate + CMP in the cytosol. 2-C-methyl-D-erythritol 2,4-cyclodiphosphate synthase (EC 4.6.1.12), encoded by WP_018986283.1.
- 2-C-methyl-D-erythritol 2,4-cyclodiphosphate + NADH -> 1-hydroxy-2-methyl-2-(E)-butenyl 4-diphosphate + H2O + NAD+ in the cytosol. 2C-methyl-D-erythritol 2,4 cyclodiphosphate dehydratase, encoded by WP_026295235.1.
- H+ + 1-hydroxy-2-methyl-2-(E)-butenyl 4-diphosphate + NADH -> Dimethylallyl diphosphate + H2O + NAD+ in the cytosol. 1-hydroxy-2-methyl-2-(E)-butenyl 4-diphosphate reductase (dmpp) (EC 1.17.1.2), encoded by WP_018986956.1 or WP_026295201.1.
- Dimethylallyl diphosphate + Isopentenyl diphosphate -> Geranyl diphosphate + Diphosphate in the cytosol. Dimethylallyltranstransferase (EC 2.5.1.1), encoded by WP_018986174.1.
- Geranyl diphosphate + Isopentenyl diphosphate -> Farnesyl diphosphate + Diphosphate in the cytosol. Geranyltranstransferase (EC 2.5.1.10), encoded by WP_018985603.1 or WP_018986174.1.
- Farnesyl diphosphate + H2O + Protoheme -> Heme O + Diphosphate in the cytosol. Heme O synthase (EC 2.5.1.-), encoded by WP_026295523.1.
- Farnesyl diphosphate + 5 Isopentenyl diphosphate -> All-trans-Octaprenyl diphosphate + 5 Diphosphate in the cytosol. Octaprenyl pyrophosphate synthase (EC 2.5.1.90), encoded by WP_033413150.1.
- 1,4-Dihydroxy-2-naphthoate + All-trans-Octaprenyl diphosphate -> 2-Demethylmenaquinone 8 + CO2 + H+ + Diphosphate in the cytosol. 1,4-dihydroxy-2-naphthoate octaprenyltransferase, no gene assigned.
- 2-Demethylmenaquinone 8 + S-Adenosyl-L-methionine -> S-Adenosyl-L-homocysteine + H+ + Menaquinone 8 in the cytosol. S-adenosylmethione:2-demethylmenaquinone methyltransferase, encoded by WP_018985942.1.
- L-Aspartate + Menaquinone 8 -> H+ + Iminoaspartate + Menaquinol 8 in the cytosol. L-aspartate oxidase, encoded by WP_026295501.1.
- Dihydroxyacetone phosphate + Iminoaspartate -> 2 H2O + Phosphate + Quinolinate in the cytosol. Quinolinate synthase (EC 2.5.1.72), encoded by WP_018986959.1.
- 2 H+ + 5-Phospho-alpha-D-ribose 1-diphosphate + Quinolinate -> CO2 + Nicotinate D-ribonucleotide + Diphosphate in the cytosol. Nicotinate-nucleotide diphosphorylase (carboxylating) (EC 2.4.2.19), encoded by WP_018987664.1.
- 4-Hydroxybenzoate + All-trans-Octaprenyl diphosphate -> 3-Octaprenyl-4-hydroxybenzoate + Diphosphate in the cytosol. Hydroxybenzoate octaprenyltransferase (EC 2.5.1.39), encoded by WP_018987549.1.
- 3-Octaprenyl-4-hydroxybenzoate + H+ -> 2-Octaprenylphenol + CO2 in the cytosol. Octaprenyl-hydroxybenzoate decarboxylase (EC 4.1.1.98), no gene assigned.
- 2-Octaprenylphenol + 0.5 O2 -> 2-Octaprenyl-6-hydroxyphenol in the cytosol. 2-Octaprenylphenol hydroxylase, encoded by WP_018985944.1.
- Farnesyl diphosphate + 8 Isopentenyl diphosphate -> 8 Diphosphate + Undecaprenyl diphosphate in the cytosol. Undecaprenyl diphosphate synthase (EC 2.5.1, 2.5.1.31, 2.5.1.), encoded by WP_018985646.1.
- H+ + 1-hydroxy-2-methyl-2-(E)-butenyl 4-diphosphate + NADH -> H2O + Isopentenyl diphosphate + NAD+ in the cytosol. 1-hydroxy-2-methyl-2-(E)-butenyl 4-diphosphate reductase (ipdp) (EC 1.17.1.2), encoded by WP_018986956.1 or WP_026295201.1.
- 1-deoxy-D-xylulose 5-phosphate + NAD+ + O-Phospho-4-hydroxy-L-threonine -> CO2 + H+ + 2 H2O + NADH + Pyridoxine 5'-phosphate + Phosphate in the cytosol. Pyridoxine 5'-phosphate synthase, encoded by WP_018986453.1 and WP_018986984.1.
- NAD+ + Pyridoxine 5'-phosphate -> H+ + NADH + Pyridoxal 5'-phosphate in the cytosol. Pyridoxine 5'-phosphate oxidase (anaerboic, no gene assigned.
- D-Alanine + Pyridoxal 5'-phosphate -> Pyridoxamine 5'-phosphate + Pyruvate in the cytosol. D-alanine transaminase, encoded by WP_026295399.1.
- H2O + O2 + Pyridoxamine 5'-phosphate -> Hydrogen peroxide + Ammonium + Pyridoxal 5'-phosphate in the cytosol. Pyridoxamine 5'-phosphate oxidase (EC 1.4.3.5), no gene assigned.
- L-Alanine + Pyridoxal 5'-phosphate -> Pyridoxamine 5'-phosphate + Pyruvate in the cytosol. Alanine transaminase, encoded by WP_026295399.1.
- ATP + L-Cysteine + 1-deoxy-D-xylulose 5-phosphate + L-Tyrosine -> 4-Methyl-5-(2-phosphoethyl)-thiazole + L-Alanine + AMP + CO2 + H+ + H2O + Diphosphate + 4-Hydroxy-benzyl alcohol in the cytosol. Thiazole phosphate synthesis, encoded by WP_018985827.1 or WP_018987532.1.
- 2-Methyl-4-amino-5-hydroxymethylpyrimidine diphosphate + 4-Methyl-5-(2-phosphoethyl)-thiazole + H+ -> Diphosphate + Thiamin monophosphate in the cytosol. Thiamine-phosphate diphosphorylase (EC 2.5.1.3), encoded by WP_018987228.1.
- ATP + Thiamin monophosphate -> ADP + Thiamine diphosphate in the cytosol. Thiamine-phosphate kinase (EC 2.7.4.16), encoded by WP_018985827.1.
- H2O + Thiamine diphosphate -> H+ + Phosphate + Thiamin monophosphate in the cytosol. Thiamin pyrophosphatase (EC 3.6.1.15), encoded by WP_018987656.1.
- ATP + Dehydroglycine + 1-deoxy-D-xylulose 5-phosphate + H+ + IscS with bound sulfur + NADPH -> 4-Methyl-5-(2-phosphoethyl)-thiazole + AMP + CO2 + 2 H2O + IscS sulfur acceptor protein + NADP+ + Diphosphate in the cytosol. Thiazole phosphate synthesis, no gene assigned.
- L-Cysteine + IscS sulfur acceptor protein -> L-Alanine + IscS with bound sulfur in the cytosol. ISC Cysteine desulfuration, encoded by WP_018986613.1 or WP_081620808.1.
- [2Fe-1S] desulfurated iron-sulfur cluster + IscS with bound sulfur + IscU scaffold protein -> 4 H+ + IscS sulfur acceptor protein + IscU with bound [2Fe-2S] cluster in the cytosol. ISC [2Fe-2S] regeneration, encoded by WP_018986612.1 and WP_018986613.1.
- FADH2 + 2 Fe2+ + 2 IscS with bound sulfur + IscU with bound [2Fe-2S] cluster -> FAD + 6 H+ + 2 IscS sulfur acceptor protein + IscU with two bound [2Fe-2S] clusters in the cytosol. ISC [2Fe-2S] Synthesis II, no gene assigned.
- FADH2 + 2 H+ + IscU with two bound [2Fe-2S] clusters -> FAD + IscU with bound [4Fe-4S] cluster in the cytosol. ISC [4Fe-4S] Reduction, encoded by WP_018986612.1.
- 4 H+ + IscU with bound [4Fe-4S] cluster -> [4Fe-4S] iron-sulfur cluster + IscU scaffold protein in the cytosol. ISC [4Fe-4S] Transfer, encoded by WP_018986611.1 and WP_018986612.1.
- [4Fe-4S] iron-sulfur cluster + 2 S-Adenosyl-L-methionine + H+ + NAD+ + Octanoate (protein bound) -> [2Fe-2S] iron-sulfur cluster + 2 5'-Deoxyadenosine + 2 Fe2+ + Lipoate (protein bound) + 2 L-Methionine + NADH in the cytosol. Lipoate synthase, encoded by WP_018985370.1.
- [2Fe-2S] iron-sulfur cluster + S-Adenosyl-L-methionine + Dethiobiotin -> [2Fe-1S] desulfurated iron-sulfur cluster + Biotin + 5'-Deoxyadenosine + H+ + L-Methionine in the cytosol. Biotin synthase, encoded by WP_018986192.1.
- Dethiobiotin + 2 Sulfur <-> Biotin + Hydrogen sulfide in the cytosol. Biotin synthase (EC 2.8.1.6), no gene assigned.
- 5'-Deoxyadenosine + H2O -> 5'-deoxyribose + Adenine in the cytosol. 5'-deoxyadenosine nuclosidase, no gene assigned.
- Fe2+ + Protoporphyrin -> 2 H+ + Protoheme in the cytosol. Ferrochelatase (EC 4.99.1.1), encoded by WP_018986487.1.
- Fe2+ + Sirohydrochlorin -> 3 H+ + Siroheme in the cytosol. Sirohydrochlorin ferrochelatase (EC 4.99.1.4), encoded by WP_018987014.1.
- 4 H+ + IscU with bound [2Fe-2S] cluster -> [2Fe-2S] iron-sulfur cluster + IscU scaffold protein in the cytosol. ISC [2Fe-2S] Transfer, encoded by WP_018986611.1 and WP_018986612.1.
- IscS with bound sulfur + MoaD Protein with bound AMP + NADH -> AMP + IscS sulfur acceptor protein + MoaD Protein with thiocarboxylate + NAD+ in the cytosol. MoaD sulfuration (nadh, assumed), encoded by WP_018985618.1 and WP_018986613.1.
- Cyclic pyranopterin monophosphate + Cu2+ + 2 MoaD Protein with thiocarboxylate -> 5 H+ + 2 MoaD Protein with carboxylate + Molybdopterin in the cytosol. Molybdopterin synthase, encoded by WP_018985618.1 and WP_051082012.1.
- ATP + H+ + MoaD Protein with carboxylate -> MoaD Protein with bound AMP + Diphosphate in the cytosol. Molybdopterin synthase sulfurylase, encoded by WP_018986904.1.
- ATP + H+ + Molybdopterin -> Adenylated molybdopterin + Diphosphate in the cytosol. Molybdopterin adenylyltransferase (EC 2.7.7.75), encoded by WP_018985829.1.
- Molybdenum cofactor + Adenylated molybdopterin -> AMP + Bis-molybdenum cofactor + Cu2+ in the cytosol. Bis-molybdenum cofactor synthase, encoded by WP_018987402.1.
- Bis-molybdenum cofactor + GTP + H+ -> Bis-molybdopterin mono-guanine dinucleotide + Diphosphate in the cytosol. Bis-molybdopterin guanine dinucleotide synthase (single GDP), encoded by WP_018987401.1.
- Bis-molybdopterin mono-guanine dinucleotide + GTP + H+ -> Bis-molybdopterin guanine dinucleotide + Diphosphate in the cytosol. Bis-molybdopterin guanine dinucleotide synthase, encoded by WP_018987401.1.
- 2 H+ + Molybdate + Adenylated molybdopterin -> AMP + Cu2+ + H2O + Molybdenum cofactor in the cytosol. Molybdenum cofactor synthase, encoded by WP_018987402.1.
- 2-Demethylmenaquinol 8 + S-Adenosyl-L-methionine -> S-Adenosyl-L-homocysteine + H+ + Menaquinol 8 in the cytosol. S-adenosylmethione:2-demthylmenaquinole methyltransferase (menaquinone 8) (EC 2.1.1.163), encoded by WP_018985942.1.
- 5-amino-1-(5-phospho-D-ribosyl)imidazole + H2O -> 4-Amino-2-methyl-5-phosphomethylpyrimidine + 2 Formate + 4 H+ in the cytosol. 4-amino-2-methyl-5-phosphomethylpyrimidine synthetase, encoded by WP_018985385.1.
- 4-Amino-2-methyl-5-phosphomethylpyrimidine + ATP -> 2-Methyl-4-amino-5-hydroxymethylpyrimidine diphosphate + ADP in the cytosol. Phosphomethylpyrimidine kinase (EC 2.7.4.7), encoded by WP_018987227.1 or WP_018987228.1.
- 2-Methyl-4-amino-5-hydroxymethylpyrimidine diphosphate + H2O -> 4-Amino-2-methyl-5-phosphomethylpyrimidine + H+ + Phosphate in the cytosol. 2-Methyl-4-amino-5-hydroxymethylpyrimidine diphosphatase, encoded by WP_018987656.1.
- 5-amino-1-(5-phospho-D-ribosyl)imidazole + H2O + NAD+ -> 4-Amino-2-methyl-5-phosphomethylpyrimidine + 2 Formate + 3 H+ + NADH in the cytosol. 4-amino-2-methyl-5-phosphomethylpyrimidine synthetase, encoded by WP_018985385.1.
- L-Aspartate + H+ -> Beta-Alanine + CO2 in the cytosol. Aspartate 1-decarboxylase (EC 4.1.1.15), encoded by WP_026295295.1.
- Beta-Alanine + ATP + (R)-Pantoate -> AMP + H+ + (R)-Pantothenate + Diphosphate in the cytosol. Pantothenate synthase (EC 6.3.2.1), encoded by WP_018985840.1.
- ATP + (R)-Pantothenate -> D-4'-Phosphopantothenate + ADP + H+ in the cytosol. Pantothenate kinase (EC 2.7.1.33), encoded by WP_018986517.1.
- D-4'-Phosphopantothenate + CTP + L-Cysteine -> N-((R)-4-Phosphopantothenoyl)-L-cysteine + CMP + H+ + Diphosphate in the cytosol. Phosphopantothenate-cysteine ligase (EC 6.3.2.5), encoded by WP_018986245.1.
- N-((R)-4-Phosphopantothenoyl)-L-cysteine + H+ -> CO2 + Pantetheine 4'-phosphate in the cytosol. Phosphopantothenoylcysteine decarboxylase (EC 4.1.1.36), encoded by WP_018986245.1.
- ATP + H+ + Pantetheine 4'-phosphate -> Dephospho-CoA + Diphosphate in the cytosol. Pantetheine-phosphate adenylyltransferase (EC 2.7.7.3), encoded by WP_018985898.1.
- ATP + Dephospho-CoA -> ADP + CoA + H+ in the cytosol. Dephospho-CoA kinase (EC 2.7.1.24), encoded by WP_018985814.1.
- L-Aspartate + Ubiquinone-8 -> H+ + Iminoaspartate + Ubiquinol-8 in the cytosol. L-aspartate oxidase, encoded by WP_026295501.1.
- L-Aspartate + Fumarate -> H+ + Iminoaspartate + Succinate in the cytosol. L-aspartate oxidase (EC 1.5.99), encoded by WP_026295501.1.
- L-Aspartate + O2 -> H+ + Hydrogen peroxide + Iminoaspartate in the cytosol. L-aspartate oxidase (EC 1.4.3.16), encoded by WP_026295501.1.
- L-Cysteine + Dethiobiotin -> L-Alanine + Biotin + 2 H+ in the cytosol. Biotin synthase (ala-L producing), encoded by WP_018986192.1.
- S-Adenosyl-L-methionine + Dethiobiotin + Sulfur -> Biotin + 5'-Deoxyadenosine + H+ + L-Methionine in the cytosol. Biotin synthase (EC 2.8.1.6), encoded by WP_018986192.1.
- Chorismate -> 4-Hydroxybenzoate + Pyruvate in the cytosol. Chorismate pyruvate lyase (EC 4.1.3.40), encoded by WP_051082098.1.
- GTP + H2O -> Cyclic pyranopterin monophosphate + Diphosphate in the cytosol. Cyclic pyranopterin monophosphate synthase (EC 4.1.99.18), no gene assigned.
- D-Ribulose 5-phosphate -> 3,4-dihydroxy-2-butanone 4-phosphate + Formate + H+ in the cytosol. 3,4-Dihydroxy-2-butanone-4-phosphate synthase (EC 4.1.99.12), encoded by WP_018985795.1 or WP_018986594.1.
- 4-(1-D-Ribitylamino)-5-aminouracil + 3,4-dihydroxy-2-butanone 4-phosphate -> 6,7-Dimethyl-8-(1-D-ribityl)lumazine + 2 H2O + Phosphate in the cytosol. Riboflavin synthase (EC 2.5.1.78), encoded by WP_018987631.1.
- 2 6,7-Dimethyl-8-(1-D-ribityl)lumazine -> 4-(1-D-Ribitylamino)-5-aminouracil + Riboflavin in the cytosol. Riboflavin synthase (EC 2.5.1.9), encoded by WP_018985794.1 or WP_018987041.1 or WP_018987631.1.
- H+ + NADPH + Riboflavin -> NADP+ + Reduced riboflavin in the cytosol. Flavin reductase (EC 1.5.1.41), encoded by WP_018986550.1 or WP_018987256.1.
- H+ + NADH + Riboflavin -> NAD+ + Reduced riboflavin in the cytosol. Flavin reductase (NAD) (EC 1.5.1.41), encoded by WP_018986550.1 or WP_018987256.1.
- ATP + Riboflavin -> ADP + FMN + H+ in the cytosol. Riboflavin kinase (EC 2.7.1.26), encoded by WP_018986893.1 or WP_026295342.1.
- ATP + FMN + H+ -> FAD + Diphosphate in the cytosol. FMN adenylyltransferase (EC 2.7.7.2), encoded by WP_026295342.1.
- FMN + H+ + NADH -> Reduced FMN + NAD+ in the cytosol. FMN reductase (EC 1.5.1.42), encoded by WP_018985718.1 or WP_018987256.1.
- FMN + H+ + NADPH -> Reduced FMN + NADP+ in the cytosol. FMN reductase (EC 1.5.1.39), encoded by WP_018987256.1.
- 2,3-dihydroxybenzoylserine + H2O -> 2,3-Dihydroxybenzoate + H+ + L-Serine in the cytosol. 2 3 dihydroxybenzoylserine hydrolase, no gene assigned.
- 2,3-Dihydroxybenzoate + ATP -> (2,3-Dihydroxybenzoyl)adenylate + Diphosphate in the cytosol. 2,3-dihydroxybenzoate adenylate synthase (EC 2.7.7.58), no gene assigned.
- 3 (2,3-Dihydroxybenzoyl)adenylate + 3 L-seryl-AMP -> 6 AMP + Enterochelin + 9 H+ in the cytosol. Enterochelin synthase, no gene assigned.
- ATP + H+ + L-Serine <-> Diphosphate + L-seryl-AMP in the cytosol. (L-seryl)adenylate synthase, no gene assigned.
- H+ + O-Succinylbenzoyl-CoA -> 1,4-dihydroxy-2-napthoyl-CoA + H2O in the cytosol. 1,4-dihydroxy-2-napthoyl-CoA synthase, no gene assigned.
- 1,4-dihydroxy-2-napthoyl-CoA + H2O -> CoA + 1,4-Dihydroxy-2-naphthoate + H+ in the cytosol. 1,4-dihydroxy-2-napthoyl-CoA thioesterase, encoded by WP_033413591.1.
- D-Erythrose 4-phosphate + H2O + NAD+ <-> 4-Phospho-D-erythronate + 2 H+ + NADH in the cytosol. Erythrose 4-phosphate dehydrogenase (EC 1.2.1.72), encoded by WP_018986165.1.
- 4-Phospho-D-erythronate + NAD+ <-> H+ + NADH + 2-Oxo-3-hydroxy-4-phosphobutanoate in the cytosol. Erythronate 4-phosphate (4per) dehydrogenase (EC 1.1.1.290), no gene assigned.
- L-Glutamate + 2-Oxo-3-hydroxy-4-phosphobutanoate <-> 2-Oxoglutarate + O-Phospho-4-hydroxy-L-threonine in the cytosol. O-Phospho-4-hydroxy-L-threonine:2-oxoglutarate aminotransferase (EC 2.6.1.52), encoded by WP_018985143.1.
- FAD + H+ + NADH -> FADH2 + NAD+ in the cytosol. FAD reductase (EC 1.5.1.45), encoded by WP_018987256.1.
- FADH2 + 2 Fe3+ -> FAD + 2 Fe2+ + 2 H+ in the cytosol. Fe(III) reduction, encoded by WP_018987256.1.
- ATP + GDP -> AMP + H+ + Guanosine 3',5'-bis(diphosphate) in the cytosol. GDP diphosphokinase (EC 2.7.6.5), encoded by WP_018987104.1 or WP_018987159.1.
- H2O + Guanosine 3',5'-bis(diphosphate) -> GDP + Diphosphate in the cytosol. Guanosine-3',5'-bis(diphosphate) 3'-diphosphatase (EC 3.1.7.2), encoded by WP_018987159.1.
- ATP + L-Cysteine + L-Glutamate -> ADP + Gamma-L-Glutamyl-L-cysteine + H+ + Phosphate in the cytosol. Gamma-glutamylcysteine synthetase (EC 6.3.2.2), no gene assigned.
- ATP + Gamma-L-Glutamyl-L-cysteine + Glycine -> ADP + Reduced glutathione + H+ + Phosphate in the cytosol. Glutathione synthetase (EC 6.3.2.3), encoded by WP_018985368.1.
- Oxidized glutathione + H+ + NADPH <-> 2 Reduced glutathione + NADP+ in the cytosol. Glutathione oxidoreductase (EC 1.8.1.7), no gene assigned.
- Reduced glutathione + H2O -> Cys-Gly + L-Glutamate in the periplasm. Glutathione hydralase (periplasmic) (EC 3.4.19, 3.4.19.13), no gene assigned.
- GTP + H2O -> 2-Amino-4-hydroxy-6-(erythro-1,2,3-trihydroxypropyl)dihydropteridine triphosphate + Formate + H+ in the cytosol. GTP cyclohydrolase I (EC 3.5.4.16), encoded by WP_018985262.1 or WP_026295359.1.
- 2-Amino-4-hydroxy-6-(erythro-1,2,3-trihydroxypropyl)dihydropteridine triphosphate + H2O -> Dihydroneopterin monophosphate + H+ + Diphosphate in the cytosol. Dihydroneopterin triphosphate pyrophosphatase (EC 3.6.1.67), encoded by WP_018985570.1 or WP_018985809.1 or WP_018986167.1 or WP_018986719.1 or WP_018987145.1 or WP_026295498.1.
- Dihydroneopterin monophosphate + H2O -> Dihydroneopterin + Phosphate in the cytosol. Dihydroneopterin monophosphate dephosphorylase (EC 3.6.1.-), encoded by WP_018985570.1 or WP_018986167.1 or WP_018986719.1 or WP_018987145.1.
- Dihydroneopterin <-> 6-hydroxymethyl dihydropterin + Glycolaldehyde in the cytosol. Dihydroneopterin aldolase reversible (EC 4.1.2.25), encoded by WP_018987469.1.
- 6-hydroxymethyl dihydropterin + ATP -> 6-hydroxymethyl-dihydropterin pyrophosphate + AMP + H+ in the cytosol. 6-hydroxymethyl-dihydropterin pyrophosphokinase (EC 2.7.6.3), encoded by WP_018987703.1.
- GTP + 3 H2O -> 2,5-Diamino-6-(ribosylamino)-4-(3H)-pyrimidinone 5'-phosphate + Formate + 2 H+ + Diphosphate in the cytosol. GTP cyclohydrolase II (25drapp) (EC 3.5.4.25), encoded by WP_018985795.1 or WP_018986594.1.
- 2,5-Diamino-6-(ribosylamino)-4-(3H)-pyrimidinone 5'-phosphate + H+ + H2O -> 5-Amino-6-(5'-phosphoribosylamino)uracil + Ammonium in the cytosol. Diaminohydroxyphosphoribosylaminopryrimidine deaminase (25drapp) (EC 3.5.4.26), encoded by WP_018986357.1.
- 5-Amino-6-(5'-phosphoribosylamino)uracil + H+ + NADPH -> 5-Amino-6-(5'-phosphoribitylamino)uracil + NADP+ in the cytosol. 5-amino-6-(5-phosphoribosylamino)uracil reductase (EC 1.1.1.193), encoded by WP_018986357.1.
- 5-Amino-6-(5'-phosphoribitylamino)uracil + H2O -> 4-(1-D-Ribitylamino)-5-aminouracil + Phosphate in the cytosol. Pyrimidine phosphatase (EC 3.1.3.-), no gene assigned.
- ATP + GTP -> AMP + Guanosine 3'-diphosphate 5'-triphosphate + H+ in the cytosol. GTP diphosphokinase (EC 2.7.6.5), encoded by WP_018987104.1.
- Guanosine 3'-diphosphate 5'-triphosphate + H2O -> GTP + Diphosphate in the cytosol. Guanosine 3'-diphosphate 5'-triphosphate 3'-diphosphatase (EC 3.1.7.2), encoded by WP_018987159.1.
- Guanosine 3'-diphosphate 5'-triphosphate + H2O -> H+ + Phosphate + Guanosine 3',5'-bis(diphosphate) in the cytosol. Guanosine-5'-triphosphate,3'-diphosphate diphosphatase (EC 3.6.1.40), encoded by WP_018986963.1.
- 4-Amino-5-hydroxymethyl-2-methylpyrimidine + ATP -> 4-Amino-2-methyl-5-phosphomethylpyrimidine + ADP + H+ in the cytosol. Hydroxymethylpyrimidine kinase (ATP) (EC 2.7.1.49), encoded by WP_018987227.1 or WP_018987228.1.
- H+ + Octanoyl-ACP (n-C8:0ACP) -> Acyl carrier protein + Octanoate (protein bound) in the cytosol. Lipoyl(octanoyl) transferase, no gene assigned.
- 3-Methyl-2-oxobutanoate + H2O + 5,10-Methylenetetrahydrofolate -> 2-Dehydropantoate + 5,6,7,8-Tetrahydrofolate in the cytosol. 3-methyl-2-oxobutanoate hydroxymethyltransferase (EC 2.1.2.11), encoded by WP_018987701.1.
- 2-Dehydropantoate + H+ + NADPH -> NADP+ + (R)-Pantoate in the cytosol. 2-dehydropantoate 2-reductase (EC 1.1.1.169), no gene assigned.
- H2O + NAD+ -> AMP + 2 H+ + NMN in the cytosol. NAD diphosphatase (EC 3.6.1.9), encoded by WP_051082032.1.
- ATP + H+ + NMN -> NAD+ + Diphosphate in the cytosol. Nicotinamide-nucleotide adenylyltransferase (EC 2.7.7.18), encoded by WP_018986445.1.
- ATP + NAD+ -> ADP + H+ + NADP+ in the cytosol. NAD kinase (EC 2.7.1.23), encoded by WP_026295427.1.
- ATP + Deamino-NAD+ + Ammonium -> AMP + H+ + NAD+ + Diphosphate in the cytosol. NAD synthase (nh3) (EC 6.3.1.5), encoded by WP_018985879.1.
- H2O + Nicotinamide -> Nicotinate + Ammonium in the cytosol. Nicotinamidase (EC 3.5.1.19), encoded by WP_018987165.1.
- S-Adenosyl-L-methionine + NADPH + L-Tyrosine -> P-Cresol + 5'-Deoxyadenosine + Dehydroglycine + H+ + L-Methionine + NADP+ in the cytosol. Tyrosine lyase (EC 4.1.99.19), encoded by WP_018987553.1.
- Coproporphyrinogen III + 2 H+ + O2 -> 2 CO2 + 2 H2O + Protoporphyrinogen IX in the cytosol. Coproporphyrinogen oxidase (O2 required) (EC 1.3.3.3), encoded by WP_018986232.1.
- 1.5 O2 + Protoporphyrinogen IX -> 3 H2O + Protoporphyrin in the cytosol. Protoporphyrinogen oxidase (aerobic) (EC 1.3.3.4), encoded by WP_018987023.1 or WP_018987248.1.
- 2 S-Adenosyl-L-methionine + Coproporphyrinogen III -> 2 CO2 + 2 5'-Deoxyadenosine + 2 L-Methionine + Protoporphyrinogen IX in the cytosol. Oxygen Independent coproporphyrinogen-III oxidase (EC 1.3.99.22), encoded by WP_018987139.1 or WP_026295251.1.
- L-Glutamate 1-semialdehyde <-> 5-Amino-4-oxopentanoate in the cytosol. Glutamate-1-semialdehyde aminotransferase (EC 5.4.3.8), encoded by WP_018987559.1.
- 2 5-Amino-4-oxopentanoate -> H+ + 2 H2O + Porphobilinogen in the cytosol. Porphobilinogen synthase (EC 4.2.1.24), encoded by WP_018987237.1.
- H2O + 4 Porphobilinogen -> Hydroxymethylbilane + 4 Ammonium in the cytosol. Hydroxymethylbilane synthase (EC 4.3.1.8), encoded by WP_026295218.1.
- Hydroxymethylbilane -> H2O + Uroporphyrinogen III in the cytosol. Uroporphyrinogen-III synthase (EC 4.2.1.75), encoded by WP_018985345.1.
- 2 S-Adenosyl-L-methionine + Uroporphyrinogen III -> 2 S-Adenosyl-L-homocysteine + Dihydrosirohydrochlorin + H+ in the cytosol. Uroporphyrinogen methyltransferase (EC 2.1.1.107), encoded by WP_018986411.1 or WP_018987014.1.
- Dihydrosirohydrochlorin + NAD+ -> H+ + NADH + Sirohydrochlorin in the cytosol. Sirohydrochlorin dehydrogenase (NAD) (EC 1.3.1.76), encoded by WP_018987014.1.
- 4 H+ + Uroporphyrinogen III -> 4 CO2 + Coproporphyrinogen III in the cytosol. Uroporphyrinogen decarboxylase (uroporphyrinogen III) (EC 4.1.1.37), encoded by WP_018987563.1.
- L-Glutamyl-tRNA(Glu) + H+ + NADPH -> L-Glutamate 1-semialdehyde + NADP+ + TRNA (Glu) in the cytosol. Glutamyl-tRNA reductase (EC 1.2.1.70), encoded by WP_018987245.1.
- ATP + L-Glutamate + TRNA (Glu) -> AMP + L-Glutamyl-tRNA(Glu) + Diphosphate in the cytosol. Glutamyl-tRNA synthetase (EC 6.1.1.24), encoded by WP_018985424.1 or WP_018986385.1.

Genes: WP_018987656.1, WP_018985103.1, WP_018985104.1, WP_026295399.1, WP_018985942.1, WP_018985385.1, WP_018986357.1, WP_026295295.1, WP_026295501.1, WP_018987402.1, WP_018987401.1, WP_018986192.1, WP_018985956.1, WP_051082098.1, WP_018986232.1, WP_018987139.1, WP_026295251.1, WP_018985795.1, WP_018986594.1, WP_018985587.1, WP_033413319.1, WP_018985136.1, WP_033413591.1, WP_018987469.1, WP_026295430.1, WP_018986174.1, WP_018986956.1, WP_026295201.1, WP_018985570.1, WP_018986167.1, WP_018986719.1, WP_018987145.1, WP_018985809.1, WP_026295498.1, WP_018985814.1, WP_018985644.1, WP_018986175.1, WP_018986165.1, WP_018987256.1, WP_018986487.1, WP_018986550.1, WP_026295342.1, WP_018985718.1, WP_018987559.1, WP_018987104.1, WP_018987159.1, WP_018987245.1, WP_018985424.1, WP_018986385.1, WP_018985603.1, WP_018985368.1, WP_018985262.1, WP_026295359.1, WP_018986963.1, WP_018987549.1, WP_026295523.1, WP_026295218.1, WP_018987227.1, WP_018987228.1, WP_018987703.1, WP_018986612.1, WP_018986613.1, WP_018986611.1, WP_081620808.1, WP_018985370.1, WP_026295235.1, WP_018986283.1, WP_018986282.1, WP_018985618.1, WP_018987701.1, WP_018985829.1, WP_051082012.1, WP_018986904.1, WP_051082032.1, WP_026295427.1, WP_018985879.1, WP_018986445.1, WP_018987165.1, WP_018987664.1, WP_033413150.1, WP_018985143.1, WP_018985944.1, WP_018985840.1, WP_018986453.1, WP_018986984.1, WP_018986517.1, WP_018987237.1, WP_018986245.1, WP_018987023.1, WP_018987248.1, WP_018985898.1, WP_018986959.1, WP_018986893.1, WP_018987631.1, WP_018985794.1, WP_018987041.1, WP_018987014.1, WP_018985827.1, WP_018987532.1, WP_018987553.1, WP_018985646.1, WP_018986411.1, WP_018985345.1, WP_018987563.1